Disease: immunodeficiency 123
Species: Mus musculus
Database: Rat Genome Database disease ontology annotations
Description: A T cell deficiency that is characterized by the onset of HPV-related common cutaneous warts in the first decade of life and that has material basis in homozygous mutation in the CD28 gene on chromosome 2q33.
Identifier: DOID:0061089
Synonyms: IMD123; immunodeficiency 123 with HPV-related verrucosis
Parent terms: is a autosomal recessive disease; is a T cell deficiency
Evidence codes: ISO sequence orthology

Genes annotated directly (1):
- Cd28 (CD28 antigen): ISO from ClinVar; ISO from OMIM
